EMBL GEMs Blastochloris viridis ATCC 19567: Transport, Outer Membrane Porin
Organism: Blastochloris viridis ATCC 19567
33 reactions and 3 genes.
The model file names no subsystems; reactions are grouped by the subsystem or pathway that their identifiers have in BiGG, VMH, KEGG or MetaCyc, so a group may be only a fragment of its pathway.

1. 3 hydroxyphenylacetic acid transport via diffusion extracellular to periplasm (3hoxpactex)
   3 Hydroxyphenylacetic acid [extracellular space] <=> 3 Hydroxyphenylacetic acid [periplasm]
   Genes: WP_055036155.1

2. Acetate transport via diffusion (extracellular to periplasm) (ACtex)
   Acetate [extracellular space] <=> Acetate [periplasm]

3. Agmatine transport via diffusion (extracellular to periplasm) (AGMtex)
   Agmatine [extracellular space] <=> Agmatine [periplasm]

4. L-arginine transport via diffusion (extracellular to periplasm) (ARGtex)
   L-Arginine [extracellular space] <=> L-Arginine [periplasm]

5. L-aspartate transport via diffusion (extracellular to periplasm) (ASPtex)
   L-Aspartate [extracellular space] <=> L-Aspartate [periplasm]

6. Cobalt (Co+2) transport via diffusion (extracellular to periplasm) (COBALT2tex)
   Co2+ [extracellular space] <=> Co2+ [periplasm]

7. L-cysteine transport via diffusion (extracellular to periplasm) (CYStex)
   L-Cysteine [extracellular space] <=> L-Cysteine [periplasm]

8. D-arabinose transport via diffusion (extracellular to periplasm) (DARBtex)
   D Arabinose [extracellular space] <=> D Arabinose [periplasm]
   Genes: WP_055036155.1

9. Decanoate transport via diffusion (extracellular to periplasm) (DCAtex)
   Decanoate (n-C10:0) [extracellular space] <=> Decanoate (n-C10:0) [periplasm]

10. Glycero-3-phosphoethanolamine transport via diffusion (extracellular to periplasm) (G3PEtex)
   Sn-Glycero-3-phosphoethanolamine [extracellular space] <=> Sn-Glycero-3-phosphoethanolamine [periplasm]

11. D-galacturonate transport via diffusion (extracellular to periplasm) (GALURtex)
   D-Galacturonate [extracellular space] <=> D-Galacturonate [periplasm]

12. D-gluconate transport via diffusion (extracellular to periplasm) (GLCNtex)
   D-Gluconate [extracellular space] <=> D-Gluconate [periplasm]

13. Glucose transport via diffusion (extracellular to periplasm) (GLCtex)
   D-Glucose [extracellular space] <=> D-Glucose [periplasm]

14. D-glucuronat transport via diffusion (extracellular to periplasm) (GLCURtex)
   D-Glucuronate [extracellular space] <=> D-Glucuronate [periplasm]

15. L-glutamate transport via diffusion (extracellular to periplasm) (GLUtex)
   L-Glutamate [extracellular space] <=> L-Glutamate [periplasm]

16. Glycine transport via diffusion (extracellular to periplasm) (GLYtex)
   Glycine [extracellular space] <=> Glycine [periplasm]

17. H2O transport via diffusion (extracellular to periplasm) (H2Otex)
   H2O [extracellular space] <=> H2O [periplasm]
   Genes: WP_055036075.1 or WP_055038099.1 (can also be spontaneous)

18. L-histidine transport via diffusion (extracellular to periplasm) (HIStex)
   L-Histidine [extracellular space] <=> L-Histidine [periplasm]

19. L-lysine transport via diffusion (extracellular to periplasm) (LYStex)
   L-Lysine [extracellular space] <=> L-Lysine [periplasm]

20. L-methionine transport via diffusion (extracellular to periplasm) (METtex)
   L-Methionine [extracellular space] <=> L-Methionine [periplasm]

21. Molybdate transport via diffusion (extracellular to periplasm) (MOBDtex)
   Molybdate [extracellular space] <=> Molybdate [periplasm]

22. Nitrious oxide transport via diffusion (extracellular to periplasm) (N2Otex)
   Nitrous oxide [extracellular space] <=> Nitrous oxide [periplasm]

23. Ammonia transport via diffusion (extracellular to periplasm) (NH4tex)
   Ammonium [extracellular space] <=> Ammonium [periplasm]
   Genes: none (spontaneous)

24. Octanoate transport via diffusion (extracellular to periplasm) (OCTAtex)
   Octanoate (n-C8:0) [extracellular space] <=> Octanoate (n-C8:0) [periplasm]

25. Propionate transport via diffusion (PPAtex)
   Propionate (n-C3:0) [extracellular space] <=> Propionate (n-C3:0) [periplasm]

26. 3-phenylpropionate transport via diffusion (extracellular to periplasm) (PPPNtex)
   Phenylpropanoate [extracellular space] <=> Phenylpropanoate [periplasm]

27. L-Prolinylglycine transport via diffusion (extracellular to periplasm) (PROGLYtex)
   L-Prolinylglycine [extracellular space] <=> L-Prolinylglycine [periplasm]

28. L-proline transport via diffusion (extracellular to periplasm) (PROtex)
   L-Proline [extracellular space] <=> L-Proline [periplasm]

29. Sulfite transport via diffusion (extracellular to periplasm) (SO3tex)
   Sulfite [extracellular space] <=> Sulfite [periplasm]

30. Sulfate transport via diffusion (extracellular to periplasm) (SO4tex)
   Sulfate [extracellular space] <=> Sulfate [periplasm]

31. D-tartrate transport via diffusion (extracellular to periplasm) (TARTRDtex)
   D-tartrate [extracellular space] <=> D-tartrate [periplasm]

32. Tetrathionate transport via diffusion extracellular to periplasm (TETtex)
   Tetrathionate [extracellular space] <=> Tetrathionate [periplasm]

33. L-valine transport via diffusion (extracellular to periplasm) (VALtex)
   L-Valine [extracellular space] <=> L-Valine [periplasm]

Genes: WP_055036155.1, WP_055036075.1, WP_055038099.1